One subsystem of Paraburkholderia_fungorum_MAG_01__testmultiplegenomes_RAST_fbamodel_SEED_model (TheMEMOLab/SalmonMicrobialGenomeAtlas_SMGA), a genome-scale metabolic model of Paraburkholderia fungorum: 12 reactions and 9 genes.
The model file names no subsystems; reactions are grouped by the subsystem or pathway that their identifiers have in BiGG, VMH, KEGG or MetaCyc, so a group may be only a fragment of its pathway.

1. 2 amino 4 hydroxy 6 D erythro 1 2 3 trihydroxypropyl 7 8 dihydropteridine glycolaldehyde lyase, EC 4.1.2.25
   Dihydroneopterin <=> Glycolaldehyde + 6-hydroxymethyl dihydropterin  (cytosol_0)
   Genes: Paraburkholderia_fungorum_MAG_01__testmultiplegenomes.RAST.CDS.1490

2. ATP 2 amino 4 hydroxy 6 hydroxymethyl 7 8 dihydropteridine 6 pyrophosphotransferase, EC 2.7.6.3
   ATP + 6-hydroxymethyl dihydropterin => AMP + H+ + 2-Amino-4-hydroxy-6-hydroxymethyl-7-8-dihydropteridinediphosphate  (cytosol_0)
   Genes: Paraburkholderia_fungorum_MAG_01__testmultiplegenomes.RAST.CDS.1975

3. 2 amino 4 hydroxy 6 hydroxymethyl 7 8 dihydropteridine diphosphate 4 aminobenzoate 2 amino 4 hydroxydihydropteridine 6 methenyltransferase, EC 2.5.1.15
   ABEE + 2-Amino-4-hydroxy-6-hydroxymethyl-7-8-dihydropteridinediphosphate => PPi + H+ + Dihydropteroate  (cytosol_0)
   Genes: Paraburkholderia_fungorum_MAG_01__testmultiplegenomes.RAST.CDS.436 or Paraburkholderia_fungorum_MAG_01__testmultiplegenomes.RAST.CDS.1975

4. 2 amino 4 hydroxy 6 hydroxymethyl 7 8 dihydropteridine 4 aminobenzoate 2 amino 4 hydroxydihydropteridine 6 methenyltransferase, EC 2.5.1.15
   ABEE + 6-hydroxymethyl dihydropterin <=> H2O + Dihydropteroate  (cytosol_0)
   Genes: Paraburkholderia_fungorum_MAG_01__testmultiplegenomes.RAST.CDS.436 or Paraburkholderia_fungorum_MAG_01__testmultiplegenomes.RAST.CDS.1975

5. 7,8-dihydropteroate:L-glutamate ligase (ADP-forming), EC 6.3.2.12, 6.3.2.17
   ATP + L-Glutamate + Dihydropteroate => ADP + Phosphate + H+ + Dihydrofolate  (cytosol_0)
   Genes: Paraburkholderia_fungorum_MAG_01__testmultiplegenomes.RAST.CDS.1934 and Paraburkholderia_fungorum_MAG_01__testmultiplegenomes.RAST.CDS.1934

6. chorismate:L-glutamine aminotransferase, EC 2.6.1.85
   L-Glutamine + Chorismate <=> L-Glutamate + ADC  (cytosol_0)
   Genes: Paraburkholderia_fungorum_MAG_01__testmultiplegenomes.RAST.CDS.1762 or Paraburkholderia_fungorum_MAG_01__testmultiplegenomes.RAST.CDS.1979

7. 4-amino-4-deoxychorismate pyruvate-lyase, EC 4.1.3.38
   ADC => Pyruvate + H+ + ABEE  (cytosol_0)
   Genes: Paraburkholderia_fungorum_MAG_01__testmultiplegenomes.RAST.CDS.1979

8. GTP 8 9 hydrolase, EC 3.5.4.16
   H2O + GTP => Formamidopyrimidine nucleoside triphosphate  (cytosol_0)
   Genes: Paraburkholderia_fungorum_MAG_01__testmultiplegenomes.RAST.CDS.1876

9. formamidopyrimidine nucleoside triphosphate amidohydrolase, EC 3.5.4.16
   H2O + Formamidopyrimidine nucleoside triphosphate <=> Formate + H+ + 2,5-Diaminopyrimidine nucleoside triphosphate  (cytosol_0)
   Genes: Paraburkholderia_fungorum_MAG_01__testmultiplegenomes.RAST.CDS.1876

10. 2 5 Diaminopyrimidine nucleoside triphosphate mutase, EC 3.5.4.16
   2,5-Diaminopyrimidine nucleoside triphosphate <=> 2,5-Diamino-6-(5'-triphosphoryl-3',4'-trihydroxy-2'-oxopentyl)- amino-4-oxopyrimidine  (cytosol_0)
   Genes: Paraburkholderia_fungorum_MAG_01__testmultiplegenomes.RAST.CDS.1876

11. 2 Amino 4 hydroxy 6 erythro 1 2 3 trihydroxypropyl dihydropteridine triphosphate hydrolase, EC 3.5.4.16
   2,5-Diamino-6-(5'-triphosphoryl-3',4'-trihydroxy-2'-oxopentyl)- amino-4-oxopyrimidine => H2O + 7,8-Dihydroneopterin 3'-triphosphate  (cytosol_0)
   Genes: Paraburkholderia_fungorum_MAG_01__testmultiplegenomes.RAST.CDS.1716 or Paraburkholderia_fungorum_MAG_01__testmultiplegenomes.RAST.CDS.1876

12. Dihydroneopterin triphosphate pyrophosphatase, EC 3.6.1.-, 3.6.1.67
   H2O + 7,8-Dihydroneopterin 3'-triphosphate => PPi + 2 H+ + Dihydroneopterin phosphate  (cytosol_0)
   Genes: Paraburkholderia_fungorum_MAG_01__testmultiplegenomes.RAST.CDS.1102

Genes: Paraburkholderia_fungorum_MAG_01__testmultiplegenomes.RAST.CDS.436, Paraburkholderia_fungorum_MAG_01__testmultiplegenomes.RAST.CDS.1975, Paraburkholderia_fungorum_MAG_01__testmultiplegenomes.RAST.CDS.1490, Paraburkholderia_fungorum_MAG_01__testmultiplegenomes.RAST.CDS.1102, Paraburkholderia_fungorum_MAG_01__testmultiplegenomes.RAST.CDS.1716, Paraburkholderia_fungorum_MAG_01__testmultiplegenomes.RAST.CDS.1876, Paraburkholderia_fungorum_MAG_01__testmultiplegenomes.RAST.CDS.1979, Paraburkholderia_fungorum_MAG_01__testmultiplegenomes.RAST.CDS.1762, Paraburkholderia_fungorum_MAG_01__testmultiplegenomes.RAST.CDS.1934

Subsystem: Folate biosynthesis